Organism: Litoreibacter halocynthiae. Proteins placed by automatic annotation (unreviewed entries).

Sub-pathway: FAD from FMN
Step 1 of 1: FAD synthase (EC 2.7.7.2); riboflavin kinase (EC 2.7.1.26). Genes: BDE40_2009 (A0A4R7LLG4)
  FMN + ATP + H(+) = FAD + diphosphate [RHEA:17237]
  riboflavin + ATP = FMN + ADP + H(+) [RHEA:14357]

Pathway: FAD biosynthesis (cofactor biosynthesis) in Litoreibacter halocynthiae.
